# Solute transport > channels > magnesium cation transporter (MMgT)

Organism: Avicennia marina
Source: MapMan bin assignment (PLAZA 5.0)

Genes assigned to this bin (1):
- MSTRG.19175

Identifier: 24.3.13
Parent bin: Solute transport > channels
